Organism: Roseimaritima ulvae UC8, genome GCF_008065135.1 (Planctomycetota); 3 of 5 orthologous groups of one pathway present.

- XapA, Purine nucleoside phosphorylase (COG0005; EC 2.4.2.1): UC8_RS00020 (WP_068135961.1, 279 aa), UC8_RS05455 (WP_068142429.1, 285 aa)
  (1) a purine D-ribonucleoside + phosphate = a purine nucleobase + alpha-D-ribose 1-phosphate. (2) a purine 2'-deoxy-D-ribonucleoside + phosphate = a purine nucleobase + 2-deoxy-alpha-D-ribose 1-phosphate
- Apt, Adenine/guanine phosphoribosyltransferases (COG0503; EC 2.4.2.7): UC8_RS16700 (WP_068133500.1, 193 aa)
  AMP + diphosphate = 5-phospho-alpha-D-ribose 1-diphosphate + adenine
- HptA, Hypoxanthine-guanine phosphoribosyltransferase (COG0634; EC 2.4.2.8): UC8_RS16750 (WP_068133473.1, 194 aa)
  IMP + diphosphate = hypoxanthine + 5-phospho-alpha-D-ribose 1-diphosphate
Not found in this genome: DeoD (COG0813), Hpt1 (COG2236)

Pathway or system: Purine salvage.
